MapMan bin: Protein translocation > chloroplast > inner envelope TIC translocation system > AAA-ATPase motor complex > malate dehydrogenase component
Species: Quercus lobata
Database: MapMan bin assignment (PLAZA 5.0)
Identifier: 23.1.3.4.3
Parent bin: Protein translocation > chloroplast > inner envelope TIC translocation system > AAA-ATPase motor complex

Genes assigned to this bin (1):
- MDH (malate dehydrogenase)
